# Phytohormone action > auxin > conjugation and degradation > indole-3-acetic acid carboxyl methyltransferase (MES17)

Organism: Populus trichocarpa
Source: MapMan bin assignment (PLAZA 5.0)

Genes assigned to this bin (3):
- LOC7494658 (methylesterase 17)
- LOC18104692 (methylesterase 17)
- LOC7494638 (methylesterase 17)

Identifier: 11.2.3.2
Parent bin: Phytohormone action > auxin > conjugation and degradation
